Organism: Lotus japonicus
Source: MapMan bin assignment (PLAZA 5.0)

Genes assigned to this bin (8):
LjContig00408g0015380 Lj1g0024481 Lj1g0023573 Lj4g0011119 Lj1g0007415 Lj4g0006087 Lj1g0003162 Lj6g0013824

MapMan bin: Chromatin organisation > DNA methylation > RNA-directed DNA methylation (RdDM) pathway > downstream SUVH-DNAJ methylation reader complex > chaperone component DNAJ1/2
Identifier: 12.5.1.16.2
Parent bin: Chromatin organisation > DNA methylation > RNA-directed DNA methylation (RdDM) pathway > downstream SUVH-DNAJ methylation reader complex
